Organism: Proteus columbae. Proteins placed by automatic annotation (unreviewed entries).

Member: cellulose synthase (UDP-forming) (EC 2.4.1.12). Genes: bcsA (F1325_19010, A0A6I7DC75), bcsA (F1325_13870, A0A6I7DF81)
  [(1->4)-beta-D-glucosyl](n) + UDP-alpha-D-glucose = [(1->4)-beta-D-glucosyl](n+1) + UDP + H(+) [RHEA:19929]
Other members. Genes: bcsC (F1325_13880, A0A6I7D6K3), bcsB (F1325_19015, A0A6I7D978), bcsB (F1325_13875, A0A6I7DF22)

Pathway: bacterial cellulose biosynthesis (glycan metabolism) in Proteus columbae.
